Pathway: ABC transporters - Ligilactobacillus animalis
KEGG pathway lani02010
Organism: Ligilactobacillus animalis (Prokaryotes > Bacteria > Bacilli > Ligilactobacillus)
The steps and any description are KEGG's general ones. This genome's genes are matched to them by orthology.
Only part of this genome's gene assignments is listed here.
Class: Environmental Information Processing > Membrane transport

Interactions and regulation (reference wiring, genes placed by orthology)
Key: -> activation, -| inhibition, => induced expression, =| repressed expression, --- binding, -+- dissociation, ..> indirect effect, -/- lost interaction, ... state change.
Orthophosphate is linked to the complex of pstA + pstC + pstS (relation type not given)
L-Glutamine is linked to FAX13_03330 [glnH] (relation type not given)
L-Arginine/L-Lysine/L-Histidine is linked to FAX13_04305 [artR] (relation type not given)
Oligopeptide is linked to FAX13_06655 [oppA] (relation type not given)
Biotin is linked to FAX13_05145 [bioY] (relation type not given)
Biotin is linked to the complex of FAX13_00375 [ecfT] + FAX13_05145 [bioY] (relation type not given)

Genes
pstC (FAX13_02660): phosphate transport system permease protein [K02037]
pstA (FAX13_02665): phosphate transport system permease protein [K02038]
pstS (FAX13_02655): phosphate transport system substrate-binding protein [K02040]
FAX13_05145: biotin transporter BioY [K03523]
rbsD (FAX13_10150): D-ribose pyranase [K06726; EC 5.4.99.62]
FAX13_06915: ABC transporter permease [K09811]
ftsE (FAX13_06920): cell division transport system ATP-binding protein [K09812]
FAX13_03330: ABC transporter permease subunit [K10036]
FAX13_06655: peptide ABC transporter substrate-binding protein [K15580]
cydC (FAX13_07925): ATP-binding cassette, subfamily C, bacterial CydC [K16012]
cydD (FAX13_07930): ATP-binding cassette, subfamily C, bacterial CydD [K16013]
FAX13_00375: energy-coupling factor transporter transmembrane protein EcfT [K16785]
FAX13_09935: hypothetical protein [K20492]
FAX13_04305: amino acid ABC transporter ATP-binding protein [K23060; EC 7.4.2.1]
